# Protein homeostasis > ubiquitin-proteasome system > membrane-associated protein degradation > ER-associated protein degradation (ERAD) > delivery to proteasome

Organism: Calamus simplicifolius
Source: MapMan bin assignment (PLAZA 5.0)

Protein homeostasis > ubiquitin-proteasome system > membrane-associated protein degradation > ER-associated protein degradation (ERAD) > delivery to proteasome > ubiquitin shuttling factor (RAD23) (5):
CALSI_Maker00001416 CALSI_Maker00005928 CALSI_Maker00012945 CALSI_Maker00042629 CALSI_Maker00045873

Protein homeostasis > ubiquitin-proteasome system > membrane-associated protein degradation > ER-associated protein degradation (ERAD) > delivery to proteasome > ubiquitin shuttling factor (DDI1) (3):
CALSI_Maker00005052, CALSI_Maker00013411, CALSI_Maker00038165

Protein homeostasis > ubiquitin-proteasome system > membrane-associated protein degradation > ER-associated protein degradation (ERAD) > delivery to proteasome > ubiquitin shuttling factor (DSK2) (7):
CALSI_Maker00010979, CALSI_Maker00022347, CALSI_Maker00027358, CALSI_Maker00036190, CALSI_Maker00037566, CALSI_Maker00038166, CALSI_Maker00046472

Identifier: 19.2.4.2.4
Parent bin: Protein homeostasis > ubiquitin-proteasome system > membrane-associated protein degradation > ER-associated protein degradation (ERAD)
Child terms with annotated genes: Protein homeostasis > ubiquitin-proteasome system > membrane-associated protein degradation > ER-associated protein degradation (ERAD) > delivery to proteasome > ubiquitin shuttling factor (RAD23) (5); Protein homeostasis > ubiquitin-proteasome system > membrane-associated protein degradation > ER-associated protein degradation (ERAD) > delivery to proteasome > ubiquitin shuttling factor (DDI1) (3); Protein homeostasis > ubiquitin-proteasome system > membrane-associated protein degradation > ER-associated protein degradation (ERAD) > delivery to proteasome > ubiquitin shuttling factor (DSK2) (7)
